Protein export - Streptomyces violaceusniger
KEGG pathway svl03060
Organism: Streptomyces violaceusniger (Prokaryotes > Bacteria > Actinomycetota > Streptomyces)
Genes are placed on KEGG's reference pathway by orthology. The organism may not use every step.
Class: Genetic Information Processing > Folding, sorting and degradation

The protein export is the active transport of proteins from the cytoplasm to the exterior of the cell, or to the periplasmic compartment in Gram-negative bacteria. The sec dependent pathway is the general protein export system that transports newly synthesized proteins into or across the cell membrane. The translocation channel is formed from a conserved trimeric membrane protein complex, called the Sec61/SecY complex. The twin-arginine translocation (Tat) pathway is another protein transport system that transports folded proteins in bacteria, archaea, and chloroplasts. Many Tat systems comprise three functionally different membrane proteins, TatA, TatB, and TatC, but TatA and TatE seem to have overlapping functions, with TatA having by far the more important role.

Genes:
Strvi_0893: preprotein translocase, SecY subunit [K03076]
Strvi_0854: preprotein translocase, SecE subunit [K03073]
Strvi_7031: preprotein translocase, SecG subunit [K03075]
Strvi_3032: protein-export membrane protein SecD [K03072]
Strvi_3033: protein-export membrane protein SecF [K03074]
Strvi_3031: preprotein translocase, YajC subunit [K03210]
Strvi_9230: membrane protein insertase, YidC/Oxa1 family [K03217]
Strvi_8243: membrane protein insertase, YidC/Oxa1 family [K03217]
Strvi_8396: Protein translocase subunit secA [K03070; EC 7.4.2.8]
Strvi_1943: signal recognition particle protein [K03106; EC 3.6.5.4]
ffs (Strvi_R0078): SRP RNA; RNA component of signal recognition particle [K01983]
Strvi_1937: signal recognition particle-docking protein FtsY [K03110]
Strvi_7212: Anion-transporting ATPase [K01551; EC 7.3.2.7, 7.3.-.-]
Strvi_3352: sec-independent translocation protein mttA/Hcf106 [K03116]
Strvi_6639: Sec-independent protein translocase protein tatA/E-like protein [K03116]
Strvi_1468: Sec-independent protein translocase protein tatB-like protein [K03117]
Strvi_6638: Sec-independent protein translocase, TatC subunit [K03118]
Strvi_1952: signal peptidase I [K03100; EC 3.4.21.89]
Strvi_1953: signal peptidase I [K03100; EC 3.4.21.89]
Strvi_1954: signal peptidase I [K03100; EC 3.4.21.89]
Strvi_1955: signal peptidase I [K03100; EC 3.4.21.89]
Strvi_7155: Lipoprotein signal peptidase [K03101; EC 3.4.23.36]
